EMBL GEMs Chloroflexus aggregans DSM 9485: Oxidative Phosphorylation
Organism: Chloroflexus aggregans DSM 9485
12 reactions and 15 genes.
The model file names no subsystems; reactions are grouped by the subsystem or pathway that their identifiers have in BiGG, VMH, KEGG or MetaCyc, so a group may be only a fragment of its pathway.

1. Calcium transport via ABC system (CA2abc), EC 3.6.3.8
   ATP [cytosol] + H2O [cytosol] + Calcium [extracellular space] → ADP [cytosol] + Calcium [cytosol] + H+ [cytosol] + Phosphate [cytosol]
   Genes: WP_015940913.1

2. Glucose dehydrogenase (ubiquinone-8 as acceptor) (periplasm) (GLCDpp)
   Ubiquinone-8 [cytosol] + D-Glucose [periplasm] + H2O [periplasm] → Ubiquinol-8 [cytosol] + D-Gluconate [periplasm] + H+ [periplasm]
   Genes: WP_015940897.1

3. L-Lactate dehydrogenase (ubiquinone) (L_LACD2), EC 1.1.2.3
   L-Lactate + Ubiquinone-8 → Pyruvate + Ubiquinol-8  (cytosol)
   Genes: WP_015941442.1 and WP_015941443.1 and WP_015941445.1

4. L-Lactate dehydrogenase (menaquinone) (L_LACD3), EC 1.1.2.3
   L-Lactate + Menaquinone 8 → Menaquinol 8 + Pyruvate  (cytosol)
   Genes: WP_015941442.1 and WP_015941443.1 and WP_015941445.1

5. NADH dehydrogenase (menaquinone-8 & 0 protons) (NADH10)
   H+ + Menaquinone 8 + NADH → Menaquinol 8 + NAD+  (cytosol)
   Genes: WP_012615805.1 or WP_012616542.1

6. NADH dehydrogenase (ubiquinone-8 ) (NADH5)
   H+ + NADH + Ubiquinone-8 → NAD+ + Ubiquinol-8  (cytosol)
   Genes: WP_012615805.1 or WP_015940380.1

7. NADH dehydrogenase (demethylmenaquinone-8 & 0 protons) (NADH9)
   2-Demethylmenaquinone 8 + H+ + NADH → 2-Demethylmenaquinol 8 + NAD+  (cytosol)
   Genes: WP_012615805.1

8. NADPH Quinone Reductase (Ubiquinone-8) (NADPHQR2)
   H+ + NADPH + Ubiquinone-8 → NADP+ + Ubiquinol-8  (cytosol)
   Genes: WP_015940577.1

9. NADPH Quinone Reductase (Menaquinone-8) (NADPHQR3)
   H+ + Menaquinone 8 + NADPH → Menaquinol 8 + NADP+  (cytosol)
   Genes: WP_012616542.1

10. QRr
   H+ + NADPH + Ubiquinone → NADP+ + Ubiquinol  (cytosol)
   Genes: WP_015942204.1

11. Thioredoxin reductase (NADPH) (TRDR), EC 1.8.1.9
   H+ + NADPH + Oxidized thioredoxin → NADP+ + Reduced thioredoxin  (cytosol)
   Genes: WP_012615446.1 or WP_012615656.1 or WP_012615965.1 or WP_015941410.1 or (WP_012615965.1 and WP_015941410.1) or (WP_015941410.1 and WP_015942153.1)

12. Trithionate Reductase (TTONR2pp)
   Ubiquinol-8 [cytosol] + Trithionate [extracellular space] → 4 H+ [cytosol] + Ubiquinone-8 [cytosol] + Sulfite [extracellular space] + Thiosulfate [extracellular space]

Genes: WP_015940913.1, WP_015940897.1, WP_015941442.1, WP_015941443.1, WP_015941445.1, WP_012615805.1, WP_012616542.1, WP_015940380.1, WP_015940577.1, WP_015942204.1, WP_012615446.1, WP_012615656.1, WP_012615965.1, WP_015941410.1, WP_015942153.1